A KEGG organism pathway
Organism: Sphingobium sp. TKS (Prokaryotes > Bacteria > Alphaproteobacteria > Sphingobium)
Genes are placed on KEGG's reference pathway by orthology. The organism may not use every step.

Reactions:
  L-Tyrosine <=> 3-(4-Hydroxyphenyl)pyruvate. L-Tyrosine + 2-Oxoglutarate <=> 3-(4-Hydroxyphenyl)pyruvate + L-Glutamate (R00734, EC 2.6.1.1, 2.6.1.9). Catalysed by aspartate aminotransferase: K426_19840; histidinol-phosphate aminotransferase: K426_00510, K426_06810, K426_06815, K426_11090.
  Prephenate => 3-(4-Hydroxyphenyl)pyruvate. Prephenate + NAD+ <=> 3-(4-Hydroxyphenyl)pyruvate + CO2 + NADH + H+ (R01728, EC 1.3.1.12). Catalysed by cyclohexadieny/prephenate dehydrogenase: K426_00505.

The pathway described above: Novobiocin biosynthesis - Sphingobium sp. TKS
KEGG pathway spht00401
Class: Metabolism > Biosynthesis of other secondary metabolites
